# Shigellosis - Serratia ficaria
KEGG pathway sfj05131
Organism: Serratia ficaria (Prokaryotes > Bacteria > Enterobacteria > Serratia)
Derived from the reference map by orthology, which does not show that the pathway is active here.
Class: Human Diseases > Infectious disease: bacterial

Shigellosis, or bacillary dysentery, is an intestinal infection caused by Shigella, a genus of enterobacteria. Shigella are potential food-borne pathogens that are capable of colonizing the intestinal epithelium by exploiting epithelial-cell functions and circumventing the host innate immune response. During basolateral entry into the host-cell cytoplasm, Shigella deliver a subset of effectors into the host cells through the type III secretion system. The effectors induce membrane ruffling through the stimulation of the Rac1-WAVE-Arp2/3 pathway, enabling bacterial entry into the epithelial cells. During multiplication within the cells, Shigella secrete another subset of effectors. VirG induces actin polymerization at one pole of the bacteria, allowing the bacteria to spread intracellularly and to infect adjacent cells. OspF, OspG and IpaH(9.8) downregulate the production of proinflammatory cytokines such as IL-8, helping bacteria circumvent the innate immune response.

## Genes
  flaA (SAMEA4384070_2954): Flagellin [K02406]
  SAMEA4384070_1832: major fimbrial protein StkA [K07345]
  fimF (SAMEA4384070_3980): fimbrial protein [K07345]
  elfA (SAMEA4384070_4092): Fimbrial subunit ElfA precursor [K07345]
